(1,4)-β-D-xylan degradation

Organism: Brassica oleracea var. capitata
Source: Boleracea_capitataCyc enzyme list, placed on PMN pathways by enzyme name (computationally predicted pathway/genome database)

Reaction steps:
1. a (1→4)-β-D-xylan + n H2O => n (1->4)-β-D-xylan oligosaccharide (EC 3.2.1.8; 3.2.1.8-RXN)
   enzyme: endo-1,4-beta-xylanase, encoded by Bol006985, Bol031233, Bol017562, Bol016063, Bol017563, Bol017564, Bol022960, Bol007244, Bol036224, Bol036890, Bol012413, Bol033840, Bol034819
2. a (1->4)-β-D-xylan oligosaccharide + n H2O => n β-D-xylopyranose (EC 3.2.1.37; 3.2.1.37-RXN)
   no enzyme is linked to this step in the database

Genes (13): Bol006985, Bol031233, Bol017562, Bol016063, Bol017563, Bol017564, Bol022960, Bol007244, Bol036224, Bol036890, Bol012413, Bol033840, Bol034819

Identifier: PWY-6717
Pathway class: Glycan Degradation; Xylan Degradation
Evidence in the reference record: computational

Summary (from the reference record of this pathway):
Xylan is found in the cell walls of plants and some green and red algae, and is the major constituent of hemicellulose. By far the more common type of xylan is a (1→4)-β-D-xylan, a linear polymer of β-D-xylopyranose residues linked by (1→4) glycosidic bonds. This polysaccharide backbone is often decorated by additional sugars, forming complex polymers such as arabinoxylan and glucuronoxylan. Arabinoxylans have been identified in wheat, rye, barley, oat, rice, sorghum, as well as in some other plants: pangola grass, bamboo shoots and rye grass. Glucuronoxylans and glucuronoarabinoxylans are located mainly in the secondary wall and function as an adhesive by forming covalent and non-covalent bonds with lignin, cellulose and other polymers essential to the integrity of the cell wall. Angiosperm (hardwood) glucuronoxylans also have a high rate of substitution (70–80%) by acetyl groups, at position 2 and/or 3 of the β-D-xylopyranosyl The degradation of cell wall is immensely important in industrial production as a supplement in animal feed, food and beverages, textiles, bleaching and production of biofuels. The main enzymes involved in xylan degradation are the xylanases. These enzymes are produced mainly by microorganisms that break down plant cell walls, but are also present in marine algae, protozoans, crustaceans, insects, snails and seeds of land plants [PMID 9118232]. The principle source of xylanases for the industry are filamentous fungi, since they secrete these enzymes into the medium and their xylanase levels are very high [PMID 15944805]. In recent years there has been a focus on xylanases from extremophiles that can withstand high temperatures and extreme pH found during industrial processes [PMID 21120468]. Due to the complex structure of xylan polymers, degradation requires a number of different types of enzymes working in tandem. These include endoxylanases (EC 3.2.1.8, endo-1,4-β-xylanase; EC 3.2.1.136, glucuronoarabinoxylan endo-1,4-β-xylanase), β-xylosidases (EC 3.2.1.156, oligosaccharide reducing-end xylanase; EC 3.2.1.37, xylan 1,4-β-xylosidase), ferulate esterases (EC 3.1.1.73), acetylxylan esterases (EC 3.1.1.72), α-glucuronidases (EC 3.2.1.139), arabinases (EC 3.2.1.99 and arabinofuranosidases (EC 3.2.1.55).
